Pectin degradation in Chaetomium globosum CBS 148.51

Class: Glycan metabolism. Proteins placed by automatic annotation (unreviewed entries).

Sub-pathway: 2-dehydro-3-deoxy-D-gluconate from pectin
Step 1 of 5: pectinesterase (EC 3.1.1.11). Genes: CHGG_04048 (Q2H2E8)
  [(1->4)-alpha-D-galacturonosyl methyl ester](n) + n H2O = [(1->4)-alpha-D-galacturonosyl](n) + n methanol + n H(+) [RHEA:22380]

Not placed at a step:
Other members. Genes: CHGG_08551 (Q2GU03)
